A KEGG organism pathway
Organism: Panicum hallii (Hall's panicgrass) (Eukaryotes > Plants > Monocots > Grass family)
Projected from a reference pathway through KEGG orthologs, so not all of it need apply to this organism.

## Genes
* 112882370: 5-formyltetrahydrofolate cyclo-ligase, mitochondrial [K01934; EC 6.3.3.2]
* 112884719: 5-formyltetrahydrofolate cyclo-ligase-like protein COG0212 [K01934; EC 6.3.3.2]
* 112872572: ABC transporter G family member 26 [K05681]
* 112875510: ABC transporter G family member 11-like [K05681]
* 112875794: ABC transporter G family member 5-like [K05681]
* 112877319: ABC transporter G family member 22-like isoform X1 [K05681]
* 112881927: ABC transporter G family member 11-like [K05681]
* 112886717: ABC transporter G family member 12-like [K05681]
* 112886723: ABC transporter G family member 23 [K05681]
* 112890133: ABC transporter G family member 4-like [K05681]
* 112892416: ABC transporter G family member 17-like [K05681]
* 112893698: ABC transporter G family member 7 [K05681]
* 112895023: ABC transporter G family member 10 [K05681]
* 112897848: ABC transporter G family member 14 [K05681]
* 112898533: ABC transporter G family member 17-like [K05681]
* 112899315: ABC transporter G family member 5 [K05681]
* 112899900: ABC transporter G family member 11-like [K05681]
* 112902967: ABC transporter G family member 25 [K05681]
* 112875648: folylpolyglutamate synthase-like isoform X1 [K01930; EC 6.3.2.17]
* 112876300: folylpolyglutamate synthase-like [K01930; EC 6.3.2.17]
* 112876228: serine hydroxymethyltransferase, mitochondrial [K00600; EC 2.1.2.1]
* 112886237: serine hydroxymethyltransferase 4-like [K00600; EC 2.1.2.1]
* 112891548: serine hydroxymethyltransferase 4 [K00600; EC 2.1.2.1]
* 112893015: serine hydroxymethyltransferase 7 [K00600; EC 2.1.2.1]
* 112902407: serine hydroxymethyltransferase 4-like [K00600; EC 2.1.2.1]
* 112875927: homocysteine S-methyltransferase 1 [K00547; EC 2.1.1.10]
* 112884429: homocysteine S-methyltransferase 3 [K00547; EC 2.1.1.10]

The pathway described above: Folate transport and metabolism - Panicum hallii (Hall's panicgrass)
KEGG pathway phai04981
Class: Organismal Systems > Digestive system
